Organism: Modestobacter muralis. Proteins placed by automatic annotation (unreviewed entries).

Sub-pathway: pyridoxine 5'-phosphate from D-erythrose 4-phosphate
Step 3 of 5: phosphoserine transaminase (EC 2.6.1.52). Genes: serC (GCU67_11440, A0A6P0EWC2)
  O-phospho-L-serine + 2-oxoglutarate = 3-phosphooxypyruvate + L-glutamate [RHEA:14329]
  4-(phosphooxy)-L-threonine + 2-oxoglutarate = (R)-3-hydroxy-2-oxo-4-phosphooxybutanoate + L-glutamate [RHEA:16573]

Pathway: pyridoxine 5'-phosphate biosynthesis (cofactor biosynthesis) in Modestobacter muralis.
